Organism: Achromobacter kerstersii. Proteins placed by automatic annotation (unreviewed entries).

Sub-pathway: (S)-dihydroorotate from bicarbonate
Step 1 of 3: carbamoyl-phosphate synthase (glutamine-hydrolyzing) (EC 6.3.5.5); glutaminase (EC 3.5.1.2). Genes: carA (LMG3441_05227, A0A6S7ANW3)
  hydrogencarbonate + L-glutamine + 2 ATP + H2O = carbamoyl phosphate + L-glutamate + 2 ADP + phosphate + 2 H(+) [RHEA:18633]
  L-glutamine + H2O = L-glutamate + NH4(+) [RHEA:15889]
Step 1 of 3: carbamoyl-phosphate synthase (glutamine-hydrolyzing) (EC 6.3.5.5); carbamoyl-phosphate synthase (ammonia) (EC 6.3.4.16). Genes: carB_3 (LMG3441_05228, A0A6S7AKR7)
  hydrogencarbonate + L-glutamine + 2 ATP + H2O = carbamoyl phosphate + L-glutamate + 2 ADP + phosphate + 2 H(+) [RHEA:18633]
  hydrogencarbonate + NH4(+) + 2 ATP = carbamoyl phosphate + 2 ADP + phosphate + 2 H(+) [RHEA:18029]
Step 2 of 3: aspartate carbamoyltransferase (EC 2.1.3.2). Genes: pyrB_1 (LMG3441_02180, A0A6S6ZRR8)
  carbamoyl phosphate + L-aspartate = N-carbamoyl-L-aspartate + phosphate + H(+) [RHEA:20013]
Step 3 of 3: dihydroorotase (EC 3.5.2.3). Genes: pyrC (LMG3441_05920, A0A6S7AQ02)
  (S)-dihydroorotate + H2O = N-carbamoyl-L-aspartate + H(+) [RHEA:24296]

Sub-pathway: orotate from (S)-dihydroorotate (quinone route)
Step 1 of 1: dihydroorotate dehydrogenase (quinone) (EC 1.3.5.2). Genes: pyrD (LMG3441_04172, A0A6S7ALI6)
  (S)-dihydroorotate + a quinone = orotate + a quinol [RHEA:30187]

Sub-pathway: UMP from orotate
Step 1 of 2: orotate phosphoribosyltransferase (EC 2.4.2.10). Genes: pyrE (LMG3441_03164, A0A6S7A3T2)
  orotidine 5'-phosphate + diphosphate = orotate + 5-phospho-alpha-D-ribose 1-diphosphate [RHEA:10380]
Step 2 of 2: orotidine-5'-phosphate decarboxylase (EC 4.1.1.23). Genes: pyrF (LMG3441_04275, A0A6S7AGW4)
  orotidine 5'-phosphate + H(+) = UMP + CO2 [RHEA:11596]

Pathway: UMP biosynthesis via de novo pathway (pyrimidine metabolism) in Achromobacter kerstersii.
